Ribosome 30S subunit in Terricaulis silvestris 0127 4

Genome GCF_009792355.1 (Alphaproteobacteria); 20 of 21 orthologous groups present.

- RpsA, Ribosomal protein S1 (COG0539): DSM104635_RS17310 (WP_158767420.1, 563 aa)
- RpsB, Ribosomal protein S2 (COG0052): DSM104635_RS10175 (WP_158766094.1, 270 aa)
- RpsC, Ribosomal protein S3 (COG0092): DSM104635_RS09140 (WP_158765903.1, 269 aa)
- RpsD, Ribosomal protein S4 or related protein (COG0522): DSM104635_RS12250 (WP_158766473.1, 205 aa)
- RpsE, Ribosomal protein S5 (COG0098): DSM104635_RS09195 (WP_228446043.1, 172 aa)
- RpsF, Ribosomal protein S6 (COG0360): DSM104635_RS11505 (WP_158766337.1, 135 aa)
- RpsG, Ribosomal protein S7 (COG0049): DSM104635_RS15840 (WP_158767142.1, 156 aa)
- RpsH, Ribosomal protein S8 (COG0096): DSM104635_RS09180 (WP_158765911.1, 131 aa)
- RpsI, Ribosomal protein S9 (COG0103): DSM104635_RS10470 (WP_158766146.1, 164 aa)
- RpsJ, Ribosomal protein S10 (COG0051): DSM104635_RS09105 (WP_066774278.1, 104 aa)
- RpsL, Ribosomal protein S12 (COG0048): DSM104635_RS15845 (WP_158767143.1, 123 aa)
- RpsM, Ribosomal protein S13 (COG0099): DSM104635_RS09230 (WP_158765921.1, 126 aa)
- RpsN, Ribosomal protein S14 (COG0199): DSM104635_RS09175 (WP_158765910.1, 101 aa)
- RpsO, Ribosomal protein S15P/S13E (COG0184): DSM104635_RS19590 (WP_158767925.1, 89 aa)
- RpsP, Ribosomal protein S16 (COG0228): DSM104635_RS10905 (WP_158766221.1, 123 aa)
- RpsQ, Ribosomal protein S17 (COG0186): DSM104635_RS09155 (WP_158765906.1, 79 aa)
- RpsR, Ribosomal protein S18 (COG0238): DSM104635_RS11510 (WP_158766338.1, 93 aa)
- RpsS, Ribosomal protein S19 (COG0185): DSM104635_RS09130 (WP_158765901.1, 92 aa)
- RpsT, Ribosomal protein S20 (COG0268): DSM104635_RS19770 (WP_158767961.1, 92 aa)
- RpsU, Ribosomal protein S21 (COG0828): DSM104635_RS04605 (WP_158768005.1, 78 aa)
Not found in this genome: RpsK (COG0100)
